# Butanoate metabolism - Desulfonema limicola
KEGG pathway dli00650
Organism: Desulfonema limicola (Prokaryotes > Bacteria > Thermodesulfobacteriota > Desulfonema)
The steps and any description are KEGG's general ones. This genome's genes are matched to them by orthology.
Class: Metabolism > Carbohydrate metabolism

## Reactions
- Acetyl-CoA <=> Acetoacetyl-CoA. 2 Acetyl-CoA <=> CoA + Acetoacetyl-CoA (R00238, EC 2.3.1.9). Catalysed by acetyl-CoA C-acetyltransferase: atoB (dnl_39850), thlA (dnl_45950), dnl_51930.
- (S)-3-Hydroxy-3-methylglutaryl-CoA => Acetoacetate + Acetyl-CoA. (S)-3-Hydroxy-3-methylglutaryl-CoA <=> Acetyl-CoA + Acetoacetate (R01360, EC 4.1.3.4). Catalysed by hydroxymethylglutaryl-CoA lyase: mvaB (dnl_00720), dnl_30060.
- Succinate semialdehyde => Succinate. Succinate semialdehyde + NAD+ + H2O <=> Succinate + NADH + H+ (R00713, EC 1.2.1.16). Catalysed by succinate-semialdehyde dehydrogenase / glutarate-semialdehyde dehydrogenase: gabD (dnl_12170).
- Succinate semialdehyde => Succinate. Succinate semialdehyde + NADP+ + H2O <=> Succinate + NADPH + H+ (R00714, EC 1.2.1.16, 1.2.1.79). Catalysed by succinate-semialdehyde dehydrogenase / glutarate-semialdehyde dehydrogenase: gabD.
- Acetoacetate => Acetoacetyl-CoA. ATP + Acetoacetate + CoA <=> AMP + Diphosphate + Acetoacetyl-CoA (R01357, EC 6.2.1.16). Catalysed by acetoacetyl-CoA synthetase: acsA2 (dnl_30030).
- Succinate <=> Fumarate. Quinone + Succinate <=> Hydroquinone + Fumarate (R02164, EC 1.3.5.1). Catalysed by succinate dehydrogenase flavoprotein subunit: sdhA (dnl_24380); succinate dehydrogenase iron-sulfur subunit: sdhB (dnl_24390); succinate dehydrogenase cytochrome b subunit: sdhC (dnl_24370).
- Pyruvate => (S)-2-Acetolactate. (S)-2-Acetolactate + CO2 <=> 2 Pyruvate (R00226, EC 2.2.1.6). Catalysed by acetolactate synthase I/II/III large subunit: ilvB (dnl_38860); acetolactate synthase I/III small subunit: ilvN (dnl_38850).
- Pyruvate => Acetyl-CoA. 2 Reduced ferredoxin + Acetyl-CoA + CO2 + 2 H+ <=> 2 Oxidized ferredoxin + Pyruvate + CoA (R01196, EC 1.2.7.1, 1.2.7.11). Catalysed by pyruvate ferredoxin oxidoreductase alpha subunit: porA (dnl_19250); pyruvate ferredoxin oxidoreductase gamma subunit: porC (dnl_21760); 2-oxoglutarate/2-oxoacid ferredoxin oxidoreductase subunit alpha: korA4 (dnl_55100), korA1 (dnl_14120), korA2 (dnl_24330), korA3 (dnl_44340); 2-oxoglutarate/2-oxoacid ferredoxin oxidoreductase subunit beta: korB4 (dnl_55090), korB1 (dnl_14110), korB2 (dnl_24340), korB3 (dnl_44350); pyruvate-ferredoxin/flavodoxin oxidoreductase: por (dnl_28500).
- Butanoyl-CoA => Crotonoyl-CoA. Butanoyl-CoA + FAD <=> FADH2 + Crotonoyl-CoA (R01175, EC 1.3.8.1). Catalysed by butyryl-CoA dehydrogenase: dnl_55730, bcd (dnl_39880).
- Butanoic acid => Butanoyl-CoA. ATP + Butanoic acid + CoA <=> AMP + Diphosphate + Butanoyl-CoA (R01176, EC 6.2.1.2). Catalysed by medium-chain acyl-CoA synthetase: dnl_12470.
- Crotonoyl-CoA <=> (S)-3-Hydroxybutanoyl-CoA. (S)-3-Hydroxybutanoyl-CoA <=> Crotonoyl-CoA + H2O (R03026, EC 4.2.1.150). Catalysed by short-chain-enoyl-CoA hydratase: dnl_23960, crt (dnl_27460), dnl_35820, dnl_30080.
- (S)-3-Hydroxybutanoyl-CoA <=> Acetoacetyl-CoA. (S)-3-Hydroxybutanoyl-CoA + NAD+ <=> Acetoacetyl-CoA + NADH + H+ (R01975, EC 1.1.1.35). Catalysed by 3-hydroxyacyl-CoA dehydrogenase: fadN (dnl_15240), fadJ (dnl_16060).
- (S)-3-Hydroxybutanoyl-CoA <=> Acetoacetyl-CoA. (S)-3-Hydroxybutanoyl-CoA + NADP+ <=> Acetoacetyl-CoA + NADPH + H+ (R01976, EC 1.1.1.157). Catalysed by 3-hydroxybutyryl-CoA dehydrogenase: hbd (dnl_39860).
- (R)-3-Hydroxybutanoyl-CoA <=> Crotonoyl-CoA. (R)-3-Hydroxybutanoyl-CoA <=> Crotonoyl-CoA + H2O (R03027, EC 4.2.1.55). Catalysed by 3-hydroxybutyryl-CoA dehydratase: dnl_62050, dnl_06140, dnl_32660, dnl_35850.
- (R)-3-Hydroxybutanoyl-CoA <=> Poly-beta-hydroxybutyrate. n (R)-3-Hydroxybutanoyl-CoA <=> Poly-beta-hydroxybutyrate + n CoA (R04254, EC 2.3.1.304). Catalysed by poly[(R)-3-hydroxyalkanoate] polymerase subunit PhaC: dnl_20450, phaC (dnl_32680); poly[(R)-3-hydroxyalkanoate] polymerase subunit PhaE: dnl_32690.
- Glutaconyl-1-CoA => Crotonoyl-CoA. Glutaconyl-1-CoA <=> Crotonoyl-CoA + CO2 (R03028, EC 7.2.4.5). Catalysed by glutaconyl-CoA decarboxylase subunit alpha: gcdA (dnl_11250); carboxybiotin decarboxylase: oadB1 (dnl_11270), oadB2 (dnl_18400); glutaconyl-CoA/methylmalonyl-CoA decarboxylase subunit gamma: dnl_11260.

## Compounds on the reference map, across all species
Pyruvate; Acetyl-CoA; L-Glutamate; 2-Oxoglutarate; Succinate; Succinyl-CoA; Fumarate; Methanol; Butanoyl-CoA; Acetoacetate; Acetone; Succinate semialdehyde; Butanoic acid; Acetoacetyl-CoA; 4-Aminobutanoate; (S)-3-Hydroxy-3-methylglutaryl-CoA; (R)-Malate; Diacetyl; (R)-Acetoin; Crotonoyl-CoA; 4-Hydroxybutanoic acid; (R)-3-Hydroxybutanoate; (S)-3-Hydroxybutanoyl-CoA; Maleic acid; Butanal; (S)-Acetoin; Propan-2-ol; Vinylacetyl-CoA; Glutaconyl-1-CoA; Butanoylphosphate; 2-Hydroxyglutarate; (R,R)-Butane-2,3-diol; (S,S)-Butane-2,3-diol; 2-Hydroxyglutaryl-CoA; (R)-3-Hydroxybutanoyl-CoA; (R)-3-((R)-3-Hydroxybutanoyloxy)butanoate; (S)-2-Acetolactate; 1-Butanol; Poly-beta-hydroxybutyrate; 3-Butynoate; 3-Butyn-1-al; 3-Butyn-1-ol; 4-Hydroxybutyryl-CoA; Methyl acetate; meso-2,3-Butanediol; Propane; Butane

## Related pathways
- Glycolysis / Gluconeogenesis; Citrate cycle (TCA cycle); Alanine, aspartate and glutamate metabolism; Arginine and proline metabolism; Pyruvate metabolism; Vitamin B6 metabolism
